Phenylpropanoid biosynthesis in Paracoccidioides brasiliensis (strain ATCC MYA-826 / Pb01)
Subsystem of Path2Models BMID000000142134, a genome-scale metabolic model of Paracoccidioides brasiliensis (strain ATCC MYA-826 / Pb01). It holds 1 reaction and 2 genes.
The model assigns no subsystems; reactions are grouped by the KEGG pathway of their KEGG reaction, so a group may be only a fragment of its pathway. Arrows are two-way because the pipeline did not curate directions.

reaction | equation | compartment | EC | gene rule | PMID
MNXR942_i: beta-D-Glucosyl-2-coumarinate glucohydrolase | H2O + cis-beta-D-glucosyl-2-hydroxycinnamate ⇌ cis-2-coumarate + D-glucopyranose | intracellular | 3.2.1.21 | PAAG_01798 or PAAG_04545 | -

Genes: PAAG_01798, PAAG_04545